Organism: Candidatus Roseilinea, genome GCA_025998955.1 (Chloroflexota); 4 of 5 orthologous groups of one pathway present.

- XapA, Purine nucleoside phosphorylase (COG0005; EC 2.4.2.1): KatS3mg053_2773 (BCX04835.1, 292 aa), KatS3mg053_3660 (BCX05722.1, 286 aa)
- Apt, Adenine/guanine phosphoribosyltransferases (COG0503; EC 2.4.2.7): KatS3mg053_0338 (BCX02400.1, 189 aa), KatS3mg053_0676 (BCX02738.1, 186 aa)
- HptA, Hypoxanthine-guanine phosphoribosyltransferase (COG0634; EC 2.4.2.8): KatS3mg053_2675 (BCX04737.1, 193 aa), KatS3mg053_3106 (BCX05168.1, 177 aa)
- Hpt1, Hypoxanthine phosphoribosyltransferase (COG2236; EC  2.4.2.8;EC 2.4.2.22): KatS3mg053_0564 (BCX02626.1, 171 aa)
Not found in this genome: DeoD (COG0813)

Pathway or system: Purine salvage.
